Organism: Solobacterium moorei F0204. Proteins placed by automatic annotation (unreviewed entries).

Other members. Genes: HMPREF9430_01416 (E7MPD5)

Pathway: protein glycosylation (protein modification) in Solobacterium moorei F0204.
